Dimethylallyl diphosphate biosynthesis in Amaricoccus macauensis

Class: Isoprenoid biosynthesis. Proteins placed by automatic annotation (unreviewed entries).

Sub-pathway: dimethylallyl diphosphate from (2E)-4-hydroxy-3-methylbutenyl diphosphate
Step 1 of 1: 4-hydroxy-3-methylbut-2-enyl diphosphate reductase (EC 1.17.7.4). Genes: ispH (HNP73_002574, A0A840SQB4)
  dimethylallyl diphosphate + 2 oxidized [2Fe-2S]-[ferredoxin] + H2O = (2E)-4-hydroxy-3-methylbut-2-enyl diphosphate + 2 reduced [2Fe-2S]-[ferredoxin] + 2 H(+) [RHEA:24825]
  isopentenyl diphosphate + 2 oxidized [2Fe-2S]-[ferredoxin] + H2O = (2E)-4-hydroxy-3-methylbut-2-enyl diphosphate + 2 reduced [2Fe-2S]-[ferredoxin] + 2 H(+) [RHEA:24488]

Sub-pathway: dimethylallyl diphosphate from isopentenyl diphosphate
Step 1 of 1: isopentenyl-diphosphate Delta-isomerase (EC 5.3.3.2). Genes: idi (HNP73_001010, A0A840SDZ8)
  isopentenyl diphosphate = dimethylallyl diphosphate [RHEA:23284]
